A KEGG organism pathway
Organism: Dinoponera quadriceps (Eukaryotes > Animals > Insects > Hymenoptera)
Derived from the reference map by orthology, which does not show that the pathway is active here.

[Reaction sequence 1]
Step 1: L-Glutamate => gamma-L-Glutamyl-L-cysteine. ATP + L-Glutamate + L-Cysteine <=> ADP + Orthophosphate + gamma-L-Glutamyl-L-cysteine (R00894, EC 6.3.2.2). Catalysed by glutamate---cysteine ligase catalytic subunit: Gclc (106752239); glutamate---cysteine ligase regulatory subunit: Gclm (106750611).
Step 2: gamma-L-Glutamyl-L-cysteine => Glutathione. ATP + gamma-L-Glutamyl-L-cysteine + Glycine <=> ADP + Orthophosphate + Glutathione (R00497, EC 6.3.2.3). Catalysed by glutathione synthase: 106745223, 106745911.

[Further reactions]
* gamma-L-Glutamyl-L-cysteine => L-Cysteine + 5-Oxoproline. gamma-L-Glutamyl-L-cysteine <=> 5-Oxoproline + L-Cysteine (R02743, EC 4.3.2.9). Catalysed by gamma-glutamylcyclotransferase: 106751798.
* 5-Oxoproline => L-Glutamate. ATP + 5-Oxoproline + 2 H2O <=> ADP + Orthophosphate + L-Glutamate (R00251, EC 3.5.2.9). Catalysed by 5-oxoprolinase (ATP-hydrolysing): 106746372.
* Glutathione => Cys-Gly + L-Glutamate. Glutathione + H2O <=> Cys-Gly + L-Glutamate (R00494, EC 3.4.19.13). Catalysed by gamma-glutamyltranspeptidase / glutathione hydrolase / leukotriene-C4 hydrolase: 106740549, 106745935.
* Cys-Gly => Glycine + L-Cysteine. Cys-Gly + H2O <=> L-Cysteine + Glycine (R00899, EC 3.4.11.1, 3.4.11.2). Catalysed by leucyl aminopeptidase: Dip-B (106745024); aminopeptidase N: Kal1 (106750203), 106750975, 106749481, 106749482, 106749483, 106742688, 106743115, superdeath (106743147), 106743153, 106750574, 106750205, 106750220, 106743114; cytosol aminopeptidase: 106749501.
* Glutathione disulfide <=> Glutathione. Pyrimidodiazepine + Glutathione disulfide + H2O <=> 6-Pyruvoyltetrahydropterin + 2 Glutathione (R03984, EC 1.5.4.1). Catalysed by pyrimidodiazepine synthase: 106745381.
* Glutathione + L-Amino acid => (5-L-Glutamyl)-L-amino acid + Cys-Gly. Glutathione + L-Amino acid <=> Cys-Gly + (5-L-Glutamyl)-L-amino acid (R01262, EC 2.3.2.2). Catalysed by gamma-glutamyltranspeptidase / glutathione hydrolase / leukotriene-C4 hydrolase: 106740549, 106745935.
* (5-L-Glutamyl)-L-amino acid <=> 5-Oxoproline + L-Amino acid (R03749, EC 4.3.2.9). Catalysed by gamma-glutamylcyclotransferase: 106751798.
* Glutathione => Glutathione disulfide. Insulin + 2 Glutathione <=> Reduced insulin + Glutathione disulfide (R02824, EC 1.8.4.2). Catalysed by protein-disulfide reductase (glutathione): 106743082.
* Glutathione => Glutathione disulfide. Lipid hydroperoxide + 2 Glutathione <=> Lipid + Glutathione disulfide + 2 H2O (R03167, EC 1.11.1.12). Catalysed by phospholipid-hydroperoxide glutathione peroxidase: 106745051.
* RX + Glutathione => R-S-Glutathione. RX + Glutathione <=> Halide + R-S-Glutathione (R03522, EC 2.5.1.18). Catalysed by glutathione S-transferase: gfzf (106748522), 106750101, 106746856, 106745584, 106746735, 106746736, 106746737; prostaglandin-H2 D-isomerase / glutathione transferase: 106743045, 106743046, 106743047, 106744499.
* R-S-Glutathione => R-S-Cysteinylglycine + L-Glutamate. R-S-Glutathione + H2O <=> R-S-Cysteinylglycine + L-Glutamate (R03916, EC 2.3.2.2). Catalysed by gamma-glutamyltranspeptidase / glutathione hydrolase / leukotriene-C4 hydrolase: 106740549, 106745935.
* R-S-Cysteinylglycine => S-Substituted L-cysteine + Glycine. R-S-Cysteinylglycine + H2O <=> S-Substituted L-cysteine + Glycine (R04951, EC 3.4.11.1, 3.4.11.2). Catalysed by leucyl aminopeptidase: Dip-B; aminopeptidase N: Kal1, 106750975, 106749481, 106749482, 106749483, 106742688, 106743115, superdeath, 106743153, 106750574, 106750205, 106750220, 106743114; cytosol aminopeptidase: 106749501.
* Glutathione => Glutathione disulfide. Protein dithiol + Glutathione disulfide <=> Protein disulfide + 2 Glutathione (R03915, EC 1.8.4.2). Catalysed by protein-disulfide reductase (glutathione): 106743082.
* Glutathione <=> Cys-Gly + 5-Oxoproline (R11861, EC 4.3.2.7). Catalysed by glutathione-specific gamma-glutamylcyclotransferase: 106740967, 106747910.
* Glutathione => Glutathione disulfide. 2 Glutathione + ROOH <=> Glutathione disulfide + H2O + ROH (R12578, EC 1.11.1.27). Catalysed by peroxiredoxin 6: Prx6a (106751044).
* Spermidine => Spermine. S-Adenosylmethioninamine + Spermidine <=> 5'-Methylthioadenosine + Spermine (R02869, EC 2.5.1.22). Catalysed by spermine synthase: Sms (106740768).
* Tryparedoxin => Tryparedoxin disulfide. 2'-Deoxyribonucleoside diphosphate + Tryparedoxin disulfide + H2O <=> Ribonucleoside diphosphate + Tryparedoxin (R08363, EC 1.17.4.1). Catalysed by ribonucleoside-diphosphate reductase subunit M1: RnrL (106751956), 106741072; ribonucleoside-diphosphate reductase subunit M2: RnrS (106750581).
* Trypanothione => Trypanothione disulfide. 2'-Deoxyribonucleoside diphosphate + Trypanothione disulfide + H2O <=> Ribonucleoside diphosphate + Trypanothione (R08364, EC 1.17.4.1). Catalysed by ribonucleoside-diphosphate reductase subunit M1: RnrL, 106741072; ribonucleoside-diphosphate reductase subunit M2: RnrS.
* NADP+ => NADPH. Isocitrate + NADP+ <=> 2-Oxoglutarate + CO2 + NADPH + H+ (R00267, EC 1.1.1.42). Catalysed by isocitrate dehydrogenase: Idh (106749876).
* NADP+ => NADPH. 6-Phospho-D-gluconate + NADP+ <=> D-Ribulose 5-phosphate + CO2 + NADPH + H+ (R01528, EC 1.1.1.44). Catalysed by 6-phosphogluconate dehydrogenase: Pgd (106745806).
* NADP+ => NADPH. beta-D-Glucose 6-phosphate + NADP+ <=> D-Glucono-1,5-lactone 6-phosphate + NADPH + H+ (R02736, EC 1.1.1.363, 1.1.1.49). Catalysed by glucose-6-phosphate 1-dehydrogenase: Zw (106742719).
* L-Ornithine => Putrescine. L-Ornithine <=> Putrescine + CO2 (R00670, EC 4.1.1.17). Catalysed by ornithine decarboxylase: 106749110, 106749113, 106750876, 106749386, 106746584.
* Putrescine => Spermidine. S-Adenosylmethioninamine + Putrescine <=> 5'-Methylthioadenosine + Spermidine (R01920, EC 2.5.1.16). Catalysed by spermidine synthase: SpdS (106744548).
* Cadaverine => Aminopropylcadaverine. S-Adenosylmethioninamine + Cadaverine <=> 5'-Methylthioadenosine + Aminopropylcadaverine (R08359, EC 2.5.1.16). Catalysed by spermidine synthase: SpdS.

This pathway is Glutathione metabolism - Dinoponera quadriceps.
KEGG pathway dqu00480
Class: Metabolism > Metabolism of other amino acids

[Modules complete in this genome]
* Glutathione biosynthesis, glutamate => glutathione (M00118)
